# Protein homeostasis > proteolysis > cysteine-type peptidase activities > C1-class protease (Papain)

Organism: Elaeis guineensis
Source: MapMan bin assignment (PLAZA 5.0)

Genes assigned to this bin (30):
- p5.00_sc00100_p0051
- p5.00_sc02651_p0002
- p5.00_sc03461_p0002
- p5.00_sc00130_p0026
- p5.00_sc00016_p0066
- p5.00_sc00126_p0002
- p5.00_sc05676_p0001
- p5.00_sc00117_p0013
- p5.00_sc00335_p0001
- p5.00_sc00126_p0001
- p5.00_sc00309_p0007
- p5.00_sc00494_p0008
- p5.00_sc00004_p0106
- p5.00_sc00309_p0005
- p5.00_sc00037_p0119
- p5.00_sc00199_p0011
- p5.00_sc00131_p0002
- p5.00_sc00049_p0019
- p5.00_sc00028_p0134
- p5.00_sc00037_p0084
- p5.00_sc00075_p0016
- p5.00_sc00138_p0012
- p5.00_sc00001_p0213
- p5.00_sc00335_p0002
- p5.00_sc05676_p0002
- p5.00_sc00020_p0152
- p5.00_sc00136_p0002
- p5.00_sc00097_p0029
- p5.00_sc00126_p0004
- p5.00_sc00309_p0006

Identifier: 19.4.1.1
Parent bin: Protein homeostasis > proteolysis > cysteine-type peptidase activities
